One subsystem of EMBL GEMs Caryophanon tenue DSM 14152, a genome-scale metabolic model of Caryophanon tenue DSM 14152: 7 reactions and 7 genes.
The model file names no subsystems; reactions are grouped by the subsystem or pathway that their identifiers have in BiGG, VMH, KEGG or MetaCyc, so a group may be only a fragment of its pathway.

reaction | equation | compartment | EC | gene rule | PMID
Aldehyde dehydrogenase  propanal  NAD | H2O + NAD+ + Propanal => 2 H+ + NADH + Propionate (n-C3:0) | cytosol | - | WP_066545201.1 or WP_066546225.1 | -
Aldehyde dehydrogenase  aminoacetaldehyde  NAD | H2O + NAD+ + Aminoacetaldehyde => Glycine + H+ + NADH | cytosol | - | WP_066545201.1 or WP_066546225.1 | -
Aldehyde dehydrogenase  hexanal  NAD | H2O + NAD+ + Hexanal => 2 H+ + Hexanoate (n-C6:0) + NADH | cytosol | 1.2.1.3, 1.2.1.36, 1.2.1.48 | WP_066545201.1 or WP_066546225.1 | -
Arabinose reductase | L-Arabinose + H+ + NADPH <=> NADP+ + L Arabinitol | cytosol | 1.1.1.2, 1.1.1.21 | WP_066546514.1 | -
Glyoxalate carboligase | 2 Glyoxylate + H+ => CO2 + 2 Hydroxy 3 oxopropanoate | cytosol | 4.1.1.47 | - | -
2 hydroxy 3 oxopropionate reductase  NAD | (R)-Glycerate + NAD+ <=> H+ + NADH + 2 Hydroxy 3 oxopropanoate | cytosol | 1.1.1, 1.1.1.60 | WP_066543064.1 | -
Succinate dehydrogenase | FADH2 [cytosol] + 2 H+ [extracellular space] + Menaquinone 7 [cytosol] => FAD [cytosol] + 2 H+ [cytosol] + Menaquinol 7 [cytosol] | several | - | WP_066542194.1 and WP_066542195.1 and WP_066542196.1 | -

Genes: WP_066545201.1, WP_066546225.1, WP_066546514.1, WP_066543064.1, WP_066542194.1, WP_066542195.1, WP_066542196.1

Subsystem: Carbohydrates and related molecules